MapMan bin: Amino acid metabolism > degradation > branched-chain amino acid > isovaleryl-CoA-dehydrogenase (IVDH)
Species: Lonicera japonica
Database: MapMan bin assignment (PLAZA 5.0)
Identifier: 4.2.7.3
Parent bin: Amino acid metabolism > degradation > branched-chain amino acid

Genes assigned to this bin (1):
- Lj1A187G24
